A KEGG organism pathway
Organism: Mesorhizobium sp. WSM1497 (Prokaryotes > Bacteria > Alphaproteobacteria > Mesorhizobium)
The steps and any description are KEGG's general ones. This genome's genes are matched to them by orthology.

## Genes
* A9K65_006445: 5-formyltetrahydrofolate cyclo-ligase [K01934; EC 6.3.3.2]
* A9K65_019795: 5-formyltetrahydrofolate cyclo-ligase [K01934; EC 6.3.3.2]
* A9K65_021165: 5-formyltetrahydrofolate cyclo-ligase [K01934; EC 6.3.3.2]
* A9K65_017460: diacylglycerol kinase [K00287; EC 1.5.1.3]
* glyA (A9K65_010655): serine hydroxymethyltransferase [K00600; EC 2.1.2.1]
* glyA (A9K65_024730): serine hydroxymethyltransferase [K00600; EC 2.1.2.1]
* A9K65_017410: thymidylate synthase [K00560; EC 2.1.1.45]
* A9K65_012510: methionine synthase [K00548; EC 2.1.1.13]
* A9K65_018180: methyltetrahydrofolate--corrinoid methyltransferase [K00548; EC 2.1.1.13]
* A9K65_018300: methionine synthase I [K00548; EC 2.1.1.13]

The pathway described above: Folate transport and metabolism - Mesorhizobium sp. WSM1497
KEGG pathway mesw04981
Class: Organismal Systems > Digestive system
